Pyridoxal 5'-phosphate salvage in Flavobacterium reichenbachii

Class: Cofactor metabolism. Proteins placed by automatic annotation (unreviewed entries).

Sub-pathway: pyridoxal 5'-phosphate from pyridoxine 5'-phosphate
Step 1 of 1: pyridoxal 5'-phosphate synthase (EC 1.4.3.5). Genes: pdxH (IW19_08915, A0A085ZMG6)
  pyridoxine 5'-phosphate + O2 = pyridoxal 5'-phosphate + H2O2 [RHEA:15149]
  pyridoxamine 5'-phosphate + O2 + H2O = pyridoxal 5'-phosphate + H2O2 + NH4(+) [RHEA:15817]
